Organism: Zea mays
Source: MapMan bin assignment (MapMan store resource 537)

Subunit alpha (1):
LOC100194117

Subunit beta (1):
LOC100280512

MapMan bin: Protein biosynthesis > aminoacyl-tRNA synthetase activities > phenylalanine-tRNA ligase heterodimer
Identifier: 17.2.16
Parent bin: Protein biosynthesis > aminoacyl-tRNA synthetase activities
Child terms with annotated genes: Protein biosynthesis > aminoacyl-tRNA synthetase activities > phenylalanine-tRNA ligase heterodimer > subunit alpha (1); Protein biosynthesis > aminoacyl-tRNA synthetase activities > phenylalanine-tRNA ligase heterodimer > subunit beta (1)
